A KEGG organism pathway
Organism: Rhodococcus pseudokoreensis (Prokaryotes > Bacteria > Actinomycetota > Rhodococcus)
The steps and any description are KEGG's general ones. This genome's genes are matched to them by orthology.

[Genes]
  secD (JWS13_07040): protein translocase subunit SecD [K03072]
  secF (JWS13_07035): protein translocase subunit SecF [K03074]
  secE (JWS13_35705): preprotein translocase subunit SecE [K03073]
  secG (JWS13_06610): preprotein translocase subunit SecG [K03075]
  secY (JWS13_10470): preprotein translocase subunit SecY [K03076]
  yajC (JWS13_07045): preprotein translocase subunit YajC [K03210]
  yidC (JWS13_25115): membrane protein insertase YidC [K03217]
  yidC (JWS13_27580): membrane protein insertase YidC [K03217]
  secA (JWS13_09510): preprotein translocase subunit SecA [K03070; EC 7.4.2.8]
  ftsY (JWS13_08530): signal recognition particle-docking protein FtsY [K03110]
  ffh (JWS13_08510): signal recognition particle protein [K03106; EC 3.6.5.4]
  tatA (JWS13_35535): Sec-independent protein translocase subunit TatA [K03116]
  tatA (JWS13_42030): Sec-independent protein translocase subunit TatA [K03116]
  tatB (JWS13_11290): Sec-independent protein translocase subunit TatB [K03117]
  tatC (JWS13_42035): twin-arginine translocase subunit TatC [K03118]

Name of this pathway: Bacterial secretion system - Rhodococcus pseudokoreensis
KEGG pathway rpsk03070
Class: Environmental Information Processing > Membrane transport
